Pyrimidine salvage in Paenarthrobacter aurescens TC1 ATCC BAA-1386

Genome GCF_000014925.1 (Actinomycetota); 10 of 11 orthologous groups present.

- Cdd, Cytidine deaminase (COG0295; EC 3.5.4.5): AAUR_RS06265 (WP_014921089.1, 134 aa)
- SsnA, Cytosine deaminase (COG0402; EC 3.5.4.1): AAUR_RS04625 (WP_011773663.1, 409 aa), AAUR_RS16940 (WP_011776020.1, 448 aa), AAUR_RS19390 (WP_143711668.1, 345 aa), AAUR_RS22015 (WP_011777000.1, 490 aa), AAUR_RS24435 (WP_011776997.1, 407 aa), AAUR_RS25665 (WP_032491051.1, 469 aa)
- Upp, Uracil phosphoribosyltransferase (COG0035; EC 2.4.2.9): AAUR_RS03975 (WP_011773542.1, 211 aa)
- PyrR, Uracil phosphoribosyltransferase (COG2065; EC 2.4.2.9): AAUR_RS11320 (WP_014921974.1, 194 aa)
- Udk, Uridine kinase (COG0572; EC 2.7.1.48): AAUR_RS17445 (WP_043806335.1, 225 aa), AAUR_RS18225 (WP_011776265.1, 681 aa)
- DeoA, Thymidine phosphorylase (COG0213; EC 2.4.2.4): AAUR_RS06270 (WP_011773989.1, 436 aa)
- NrdB, Ribonucleotide reductase beta subunit (COG0208; EC 1.17.4.1): AAUR_RS11660 (WP_011775019.1, 324 aa)
- NrdA, Ribonucleotide reductase alpha subunit (COG0209; EC 1.17.4.1): AAUR_RS11665 (WP_043471327.1, 706 aa)
- Tdk, Thymidine kinase (COG1435; EC 2.7.1.21): AAUR_RS08870 (WP_011774481.1, 242 aa)
- URH1, Pyrimidine-specific ribonucleoside hydrolase (COG1957; EC 3.2.2.8): AAUR_RS05615 (WP_011773860.1, 330 aa), AAUR_RS18195 (WP_011776260.1, 337 aa)
Not found in this genome: Udp (COG2820)
